# Sphingolipid metabolism - Naegleria gruberi
KEGG pathway ngr00600
Organism: Naegleria gruberi (Eukaryotes > Protists > Heterolobosea > Tetramitia)
Projected from a reference pathway through KEGG orthologs, so not all of it need apply to this organism.
Class: Metabolism > Lipid metabolism

Sphingosine biosynthesis (module M00099, complete in this genome)
1) Palmitoyl-CoA => 3-Dehydrosphinganine. Palmitoyl-CoA + L-Serine <=> 3-Dehydrosphinganine + CoA + CO2 (R01281, EC 2.3.1.50). Catalysed by serine palmitoyltransferase: NAEGRDRAFT_39251, NAEGRDRAFT_82052, NAEGRDRAFT_82916.
2) 3-Dehydrosphinganine => Sphinganine. Sphinganine + NADP+ <=> 3-Dehydrosphinganine + NADPH + H+ (R02978, EC 1.1.1.102). Catalysed by 3-dehydrosphinganine reductase: NAEGRDRAFT_61878.
3) Sphinganine => Dihydroceramide. Acyl-CoA + Sphinganine <=> CoA + Dihydroceramide (R06517, EC 2.3.1.291). Catalysed by sphingoid base N-palmitoyltransferase: NAEGRDRAFT_68950.
4) Dihydroceramide => N-Acylsphingosine. Dihydroceramide + 2 Ferrocytochrome b5 + Oxygen + 2 H+ <=> N-Acylsphingosine + 2 Ferricytochrome b5 + 2 H2O (R06519, EC 1.14.19.17). Catalysed by sphingolipid 4-desaturase/C4-monooxygenase: NAEGRDRAFT_33242, NAEGRDRAFT_83266.
5) N-Acylsphingosine => Sphingosine. N-Acylsphingosine + H2O <=> Fatty acid + Sphingosine (R01494, EC 3.5.1.23). Catalysed by acid ceramidase: NAEGRDRAFT_69171; neutral ceramidase: NAEGRDRAFT_83074.

Sphingosine degradation (module M00100, complete in this genome)
1) Sphingosine => Sphingosine 1-phosphate. Sphingosine + ATP <=> Sphingosine 1-phosphate + ADP (R01926, EC 2.7.1.91). Catalysed by sphingosine kinase: NAEGRDRAFT_69820, NAEGRDRAFT_78781.
2) Sphingosine 1-phosphate => Ethanolamine phosphate. Sphingosine 1-phosphate <=> Ethanolamine phosphate + Hexadecenal (R06516, EC 4.1.2.27). Catalysed by sphinganine-1-phosphate aldolase: NAEGRDRAFT_1152.

Further reactions
Dihydroceramide => Sphinganine. Dihydroceramide + H2O <=> Fatty acid + Sphinganine (R06518, EC 3.5.1.23). Catalysed by dihydroceramidase: NAEGRDRAFT_61076; acid ceramidase: NAEGRDRAFT_69171; neutral ceramidase: NAEGRDRAFT_83074.
Sphinganine => Sphinganine 1-phosphate. ATP + Sphinganine <=> ADP + Sphinganine 1-phosphate (R02976, EC 2.7.1.91). Catalysed by sphingosine kinase: NAEGRDRAFT_69820, NAEGRDRAFT_78781.
Sphinganine 1-phosphate => Ethanolamine phosphate. Sphinganine 1-phosphate <=> Ethanolamine phosphate + Hexadecanal (R02464, EC 4.1.2.27). Catalysed by sphinganine-1-phosphate aldolase: NAEGRDRAFT_1152.
Phytoceramide => Phytosphingosine. Phytoceramide + H2O <=> Fatty acid + Phytosphingosine (R06528, EC 3.5.1.23). Catalysed by acid ceramidase: NAEGRDRAFT_69171; neutral ceramidase: NAEGRDRAFT_83074.
Sphingomyelin => N-Acylsphingosine. Sphingomyelin + H2O <=> N-Acylsphingosine + Choline phosphate (R02541, EC 3.1.4.12). Catalysed by sphingomyelin phosphodiesterase: NAEGRDRAFT_58659.
N-Acylsphingosine => Ceramide phosphoethanolamine. Phosphatidylethanolamine + N-Acylsphingosine <=> Ceramide phosphoethanolamine + 1,2-Diacyl-sn-glycerol (R13541, EC 2.7.8.48). Catalysed by ceramide phosphoethanolamine synthase / phosphatidylethanolamine phospholipase C: AM16 (NAEGRDRAFT_48624), NAEGRDRAFT_63877, NAEGRDRAFT_65584, NAEGRDRAFT_69483, NAEGRDRAFT_73813.
Sphingosine => N-Acylsphingosine. Acyl-CoA + Sphingosine <=> CoA + N-Acylsphingosine (R01496, EC 2.3.1.291). Catalysed by sphingoid base N-palmitoyltransferase: NAEGRDRAFT_68950.
Glucosylceramide => N-Acylsphingosine. Glucosylceramide + H2O <=> D-Glucose + N-Acylsphingosine (R01498, EC 3.2.1.45). Catalysed by glucosylceramidase: NAEGRDRAFT_73722, NAEGRDRAFT_77531; non-lysosomal glucosylceramidase: NAEGRDRAFT_66851.
Gangliotriaosylceramide-II3 sulfate => Lactosylceramide sulfate. Gangliotriaosylceramide-II3 sulfate + H2O <=> Lactosylceramide sulfate + N-Acetyl-D-galactosamine (R12963, EC 3.2.1.52). Catalysed by hexosaminidase: NAEGRDRAFT_64295, NAEGRDRAFT_70491, NAEGRDRAFT_78191.
Globoside => alpha-D-Galactosyl-(1->4)-beta-D-galactosyl-(1->4)-beta-D-glucosyl-(1<->1)-ceramide. alpha-D-Galactosyl-(1->4)-beta-D-galactosyl-(1->4)-beta-D-glucosyl-(1<->1)-ceramide + N-Acetyl-D-galactosamine <=> Globoside + H2O (R04184, EC 3.2.1.52). Catalysed by hexosaminidase: NAEGRDRAFT_64295, NAEGRDRAFT_70491, NAEGRDRAFT_78191.
N-Acetyl-D-galactosaminyl-(N-acetylneuraminyl)-D-galactosyl-D-glucosylceramide => GM3. N-Acetyl-D-galactosaminyl-(N-acetylneuraminyl)-D-galactosyl-D-glucosylceramide + H2O <=> GM3 + N-Acetyl-D-galactosamine (R04586, EC 3.2.1.52). Catalysed by hexosaminidase: NAEGRDRAFT_64295, NAEGRDRAFT_70491, NAEGRDRAFT_78191.
GA2 => Lactosylceramide. GA2 + H2O <=> Lactosylceramide + N-Acetyl-D-galactosamine (R03492, EC 3.2.1.52). Catalysed by hexosaminidase: NAEGRDRAFT_64295, NAEGRDRAFT_70491, NAEGRDRAFT_78191.
D-Glucosylsphingosine => Sphingosine. D-Glucosylsphingosine + H2O <=> D-Glucose + Sphingosine (R13178, EC 3.2.1.45). Catalysed by glucosylceramidase: NAEGRDRAFT_73722, NAEGRDRAFT_77531; non-lysosomal glucosylceramidase: NAEGRDRAFT_66851.

Other genes on the map
NAEGRDRAFT_81712: hypothetical protein [K12382]
AM17 (NAEGRDRAFT_82816): hypothetical protein [K12382]

Modules complete in this genome
Sphingosine biosynthesis (M00099)
Sphingosine degradation (M00100)
Ceramide biosynthesis (M00094)
